Gut microbiome atlas model msp_0545: Cysteine and methionine metabolism
Organism: Pseudoflavonifractor sp. An184 (metagenomic species pangenome msp_0545)
26 reactions.
The model file names no subsystems; reactions are grouped by the subsystem or pathway that their identifiers have in BiGG, VMH, KEGG or MetaCyc, so a group may be only a fragment of its pathway.

- Acetyl-CoA + L-Serine -> CoA + O-Acetyl-L-serine in the cytosol. serine O-acetyltransferase (EC 2.3.1.30), no gene assigned.
- H2S + O-Acetyl-L-serine -> Acetate + H+ + L-Cysteine in the cytosol. O3-Acetyl-L-serine acetate-lyase (adding hydrogen sulfide) (EC 2.5.1.47, 2.5.1.65, 4.2.99.8), no gene assigned.
- L-Cysteine + O-Acetyl-L-homoserine <-> Acetate + Cystathionine in the cytosol. O-Acetyl-L-homoserine succinate-lyase (adding cysteine) (EC 2.5.1.49, 4.2.99.9), no gene assigned.
- H2O + L-Cysteine -> NH3 + Pyruvate + H2S in the cytosol. L-Cysteine L-homocysteine-lyase (deaminating) (EC 4.1.99.1, 4.4.1.1, 4.4.1.8), no gene assigned.
- H2O + L-Cystine <-> NH3 + Pyruvate + Thiocysteine in the cytosol. L-Cystine Lysteine-lyase (deaminating) (EC 4.4.1.1, 4.4.1.8), no gene assigned.
- H2S + O-Acetyl-L-homoserine -> Acetate + H+ + Homocysteine in the cytosol. O-Acetyl-L-homoserine acetate-lyase (adding methanethiol) (EC 2.5.1.49, 4.2.99.8, 4.2.99.10), no gene assigned.
- Adenosine + Homocysteine -> H2O + S-Adenosyl-homocysteine in the cytosol. S-Adenosyl-L-homocysteine hydrolase (EC 3.3.1.1), no gene assigned.
- H2O + S-Adenosyl-homocysteine <-> Adenine + S-Ribosylhomocysteine in the cytosol. S-Adenosyl-L-homocysteine homocysteinylribohydrolase (EC 3.2.2.9), no gene assigned.
- S-Adenosyl-L-methionine + Homocysteine -> S-Adenosyl-homocysteine + L-Methionine + H+ in the cytosol. S-Adenosyl-L-methionine:L-homocysteine S-methyltransferase (EC 2.1.1.10), no gene assigned.
- H2O + ATP + L-Methionine <-> Phosphate + PPi + S-Adenosyl-L-methionine in the cytosol. ATP:L-methione S-adenosyltransferase (EC 2.5.1.6), no gene assigned.
- S-Adenosyl-L-methionine + H+ -> CO2 + S-Adenosylmethioninamine in the cytosol. S-Adenosyl-L-methionine carboxy-lyase (EC 4.1.1.50), no gene assigned.
- S-Adenosyl-L-methionine + DNA cytosine -> S-Adenosyl-homocysteine + H+ + DNA 5-methylcytosine in the cytosol. S-Adenosyl-L-methionine:DNA (cytosine-5-)-methyltransferase (EC 2.1.1.37), no gene assigned.
- H2O + L-Methionine <-> NH3 + 2-Oxobutyrate + MTTL in the cytosol. L-Methionine methanethiol-lyase (deaminating) (EC 4.4.1.11), no gene assigned.
- 5-Methyltetrahydrofolate + Homocysteine -> L-Methionine + Tetrahydrofolate in the cytosol. 5-Methyltetrahydrofolate:L-homocysteine S-methyltransferase (EC 2.1.1.13, 2.1.1.14), no gene assigned.
- O2 + L-Cysteine -> H+ + 3-Sulfinoalanine in the cytosol. L-Cysteine:oxygen oxidoreductase (EC 1.13.11.20), no gene assigned.
- 2-Oxoglutarate + L-Cysteine <-> L-Glutamate + Mercaptopyruvate in the cytosol. L-Cysteine:2-oxoglutarate aminotransferase (EC 2.6.1.3, 2.6.1.1), no gene assigned.
- 2-Oxoglutarate + L-Cysteate <-> L-Glutamate + 3-Sulfopyruvate in the cytosol. L-Cysteate:2-oxoglutarate aminotransferase (EC 2.6.1.1), no gene assigned.
- L-Glutamate + 3-Sulfinopyruvate -> 2-Oxoglutarate + 3-Sulfinoalanine in the cytosol. 3-Sulfino-L-alanine:2-oxoglutarate aminotransferase (EC 2.6.1.1), no gene assigned.
- NADH + H+ + 3-Sulfopyruvate -> NAD + (2R)-3-Sulfolactate in the cytosol. (R)-2-hydroxyacid:NAD+ oxidoreductase (EC 1.1.1.272), no gene assigned.
- NADH + H+ + Mercaptopyruvate -> NAD + 3-Mercaptolactate in the cytosol. 3-Mercaptolactate:NAD+ oxidoreductase (EC 1.1.1.27), no gene assigned.
- L-Serine <-> H2O + Dehydroalanine in the cytosol. L-Serine hydro-lyase (deaminating) (EC 4.3.1.17), no gene assigned.
- Acetyl-CoA + L-Homoserine -> CoA + O-Acetyl-L-homoserine in the cytosol. Acetyl-CoA:L-homoserine O-acetyltransferase (EC 2.3.1.31), no gene assigned.
- H2S2O3 + O-Acetyl-L-homoserine + trdrd -> Acetate + Sulfite + Homocysteine + trdox in the cytosol. O-Acetyl-L-homoserine acetate-lyase (adding methanethiol) (EC 2.5.1.49), no gene assigned.
- Succinyl-CoA + L-Homoserine -> CoA + O-Succinyl-L-homoserine in the cytosol. Succinyl-CoA:L-homoserine O-succinyltransferase (EC 2.3.1.46), no gene assigned.
- H2O + D-Cysteine -> NH3 + Pyruvate + H2S in the cytosol. D-Cysteine sulfide-lyase (deaminating) (EC 4.4.1.15), no gene assigned.
- H2O + L-Cysteate -> NH3 + Pyruvate + Sulfite in the cytosol. L-cysteate bisulfite-lyase (deaminating) (EC 4.4.1.25), no gene assigned.